# Fructose and mannose metabolism - Helicoverpa armigera (cotton bollworm)
KEGG pathway haw00051
Organism: Helicoverpa armigera (cotton bollworm) (Eukaryotes > Animals > Insects > Lepidoptera)
The steps and any description are KEGG's general ones. This genome's genes are matched to them by orthology.
Class: Metabolism > Carbohydrate metabolism

GDP-Man biosynthesis, Man => GDP-Man (module M01015, complete in this genome):
Step 1: D-Mannose => D-Mannose 6-phosphate. ATP + D-Mannose <=> ADP + D-Mannose 6-phosphate (R01326, EC 2.7.1.1). Catalysed by hexokinase: Hex-A (110381271), 110382227.
Step 2: D-Mannose 6-phosphate <=> D-Mannose 1-phosphate (R01818, EC 5.4.2.8). Catalysed by phosphomannomutase: Pmm2 (110381462).
Step 3: D-Mannose 1-phosphate => GDP-mannose. GTP + D-Mannose 1-phosphate <=> Diphosphate + GDP-mannose (R00885, EC 2.7.7.13). Catalysed by mannose-1-phosphate guanylyltransferase: Gmppb (110377210).

GDP-L-Fuc biosynthesis, GDP-Man => GDP-L-Fuc (module M01016, complete in this genome):
Step 1: GDP-mannose => GDP-4-dehydro-6-deoxy-D-mannose. GDP-mannose <=> GDP-4-dehydro-6-deoxy-D-mannose + H2O (R00888, EC 4.2.1.47). Catalysed by GDPmannose 4,6-dehydratase: Gmd (110372153).
Step 2: GDP-4-dehydro-6-deoxy-D-mannose => GDP-L-fucose. GDP-L-fucose + NADP+ <=> GDP-4-dehydro-6-deoxy-D-mannose + NADPH + H+ (R05692, EC 1.1.1.271). Catalysed by GDP-L-fucose synthase: Gmer (110375092).

Further reactions:
  D-Fructose 6-phosphate <=> D-Mannose 6-phosphate. D-Mannose 6-phosphate <=> D-Fructose 6-phosphate (R00772, EC 5.3.1.8). Catalysed by mannose-6-phosphate isomerase: Mpi (110379911).
  D-Fructose => D-Fructose 6-phosphate. ATP + D-Fructose <=> ADP + D-Fructose 6-phosphate (R00760, EC 2.7.1.1). Catalysed by hexokinase: Hex-A, 110382227.
  D-Fructose 6-phosphate => D-Fructose 1,6-bisphosphate. ATP + D-Fructose 6-phosphate <=> ADP + D-Fructose 1,6-bisphosphate (R00756, EC 2.7.1.11). Catalysed by 6-phosphofructokinase 1: Pfk (110375111).
  D-Fructose 1,6-bisphosphate => D-Fructose 6-phosphate. D-Fructose 1,6-bisphosphate + H2O <=> D-Fructose 6-phosphate + Orthophosphate (R00762, EC 3.1.3.11). Catalysed by fructose-1,6-bisphosphatase I: fbp (110384277).
  D-Fructose 1,6-bisphosphate <=> D-Glyceraldehyde 3-phosphate. D-Fructose 1,6-bisphosphate <=> Glycerone phosphate + D-Glyceraldehyde 3-phosphate (R01068, EC 4.1.2.13). Catalysed by fructose-bisphosphate aldolase, class I: Ald1 (110380063), 110380069.
  D-Glyceraldehyde 3-phosphate <=> Glycerone phosphate (R01015, EC 5.3.1.1). Catalysed by triosephosphate isomerase (TIM): Tpi (110377797).
  beta-D-Fructose 2,6-bisphosphate => D-Fructose 6-phosphate. beta-D-Fructose 2,6-bisphosphate + H2O <=> D-Fructose 6-phosphate + Orthophosphate (R00763, EC 3.1.3.46). Catalysed by 6-phosphofructo-2-kinase / fructose-2,6-biphosphatase 3: 110377689; 6-phosphofructo-2-kinase / fructose-2,6-biphosphatase 2: Pfrx (110382547).
  D-Fructose 1-phosphate <=> Glycerone phosphate + D-Glyceraldehyde (R02568, EC 4.1.2.13). Catalysed by fructose-bisphosphate aldolase, class I: Ald1, 110380069.
  beta-D-Fructose 2,6-bisphosphate => beta-D-Fructose 6-phosphate. beta-D-Fructose 2,6-bisphosphate + H2O <=> beta-D-Fructose 6-phosphate + Orthophosphate (R02731, EC 3.1.3.46). Catalysed by 6-phosphofructo-2-kinase / fructose-2,6-biphosphatase 3: 110377689.
  alpha-D-Glucose <=> D-Fructose (R00878, EC 5.3.1.5). Catalysed by xylose isomerase: 110375573.
  L-Fuconate => 2-Dehydro-3-deoxy-L-fuconate. L-Fuconate <=> 2-Dehydro-3-deoxy-L-fuconate + H2O (R03688, EC 4.2.1.68). Catalysed by L-fuconate dehydratase: 110377779.

Modules complete in this genome:
  GDP-L-Fuc biosynthesis, GDP-Man => GDP-L-Fuc (M01016)
  GDP-Man biosynthesis, Man => GDP-Man (M01015)
  GDP-Man biosynthesis, Fru-6P => GDP-Man (M01000)
